One subsystem of 16bestgem Scytosiphon promiscuus MALE, a genome-scale metabolic model of Scytosiphon promiscuus: 9 reactions and 35 genes.

1. (S)-Malate:NADP+ oxidoreductase(oxaloacetate-decarboxylating)
   (S)-malate + NAD+ => NADH + pyruvate + CO2  (cytosol)
   Genes: (S_promiscuus_M_contig24_7197_1) or (S_promiscuus_M_contig2_4799_1) or (S_promiscuus_M_contig11_1421_1) or (S_promiscuus_M_contig12_1847_1)

2. L-Alanine:2-oxoglutarate aminotransferase
   2-oxoglutarate + L-alanine <=> L-glutamate + pyruvate  (cytosol)
   Genes: (S_promiscuus_M_contig2_5520_1) or (S_promiscuus_M_contig27_8017_1) or (S_promiscuus_M_contig27_8017_1 and S_promiscuus_M_contig2_5520_1) or (S_promiscuus_M_contig21_6264_1 and S_promiscuus_M_contig17_3796_1 and S_promiscuus_M_contig3_8865_1 and S_promiscuus_M_contig21_6263_1)

3. L-Aspartate:2-oxoglutarate aminotransferase
   L-aspartate + 2-oxoglutarate <=> oxaloacetate + L-glutamate  (cytosol)
   Genes: (S_promiscuus_M_contig25_7269_1) or (S_promiscuus_M_contig27_8023_1) or (S_promiscuus_M_contig13_2189_1) or (S_promiscuus_M_contig4_12157_1) or (S_promiscuus_M_contig34_10656_1 and S_promiscuus_M_contig34_10657_1) or (S_promiscuus_M_contig3_9390_1)

4. L-Aspartate:2-oxoglutarate aminotransferase
   2-oxoglutarate + L-aspartate <=> oxaloacetate + L-glutamate  (cytosol)
   Genes: (S_promiscuus_M_contig27_8023_1) or (S_promiscuus_M_contig25_7269_1) or (S_promiscuus_M_contig4_12157_1) or (S_promiscuus_M_contig34_10656_1 and S_promiscuus_M_contig34_10657_1)

5. L-Alanine:2-oxoglutarate aminotransferase
   2-oxoglutarate + L-alanine <=> L-glutamate + pyruvate  (cytosol)
   Genes: (S_promiscuus_M_contig27_8017_1 and S_promiscuus_M_contig2_5520_1) or (S_promiscuus_M_contig2_5520_1) or (S_promiscuus_M_contig27_8017_1) or (S_promiscuus_M_contig21_6264_1 and S_promiscuus_M_contig17_3796_1 and S_promiscuus_M_contig3_8865_1 and S_promiscuus_M_contig21_6263_1)

6. ATP:pyruvate,orthophosphate phosphotransferase
   pyruvate + phosphate + ATP <=> H+ + phosphoenolpyruvate + AMP + diphosphate  (cytosol)
   Genes: S_promiscuus_M_contig30_9691_1

7. PEP carboxylase
   phosphoenolpyruvate + hydrogencarbonate => phosphate + oxaloacetate  (cytosol)
   Genes: (S_promiscuus_M_contig48_14078_1) or (S_promiscuus_M_contig7_17017_1)

8. (S)-malate:NAD+ oxidoreductase
   (S)-malate + NAD+ <=> oxaloacetate + NADH + H+  (cytosol)
   Genes: (S_promiscuus_M_contig9_18647_1) or (S_promiscuus_M_contig7_17309_1 and S_promiscuus_M_contig17_3836_1) or (S_promiscuus_M_contig7_17443_1) or (S_promiscuus_M_contig9_19115_1) or (S_promiscuus_M_contig17_3836_1) or (S_promiscuus_M_contig7_17309_1) or (S_promiscuus_M_contig21_6084_1)

9. carbonate dehydratase
   hydrogencarbonate + H+ <=> CO2 + H2O  (cytosol)
   Genes: (S_promiscuus_M_contig13_2473_1 and S_promiscuus_M_contig34_10573_1 and S_promiscuus_M_contig13_2468_1 and S_promiscuus_M_contig13_2471_1) or (S_promiscuus_M_contig19_4367_1 and S_promiscuus_M_contig3_9183_1) or (S_promiscuus_M_contig31_9958_1) or (S_promiscuus_M_contig13_2468_1) or (S_promiscuus_M_contig19_4367_1) or (S_promiscuus_M_contig3_9183_1) or (S_promiscuus_M_contig13_2473_1 and S_promiscuus_M_contig34_10573_1 and S_promiscuus_M_contig13_2471_1) or (S_promiscuus_M_contig3_8716_1) or (S_promiscuus_M_contig9_18759_1)

Subsystem: C4 photosynthetic carbon assimilation cycle, NAD-ME type